Organism: Amazonocrinis nigriterrae CENA67. Proteins placed by automatic annotation (unreviewed entries).

Member: acyl phosphate:glycerol-3-phosphate acyltransferase (EC 2.3.1.275). Genes: plsY (I8748_20705, A0A8J7HW03)
  an acyl phosphate + sn-glycerol 3-phosphate = a 1-acyl-sn-glycero-3-phosphate + phosphate [RHEA:34075]
Member: phosphate acyltransferase (EC 2.3.1.274). Genes: plsX (I8748_08915, A0A8J7LA79)
  a fatty acyl-[ACP] + phosphate = an acyl phosphate + holo-[ACP] [RHEA:42292]

Pathway: phospholipid metabolism (lipid metabolism) in Amazonocrinis nigriterrae CENA67.
